# Coenzyme metabolism > phylloquinone biosynthesis > isochorismate synthase (ICS)

Organism: Physcomitrium patens
Source: MapMan bin assignment (PLAZA 5.0)

Genes assigned to this bin (1):
- LOC112287061 (protein PHYLLO, chloroplastic)

Identifier: 7.14.2
Parent bin: Coenzyme metabolism > phylloquinone biosynthesis
